A KEGG organism pathway
Organism: Rickettsia japonica (Prokaryotes > Bacteria > Alphaproteobacteria > Rickettsia)
Genes are placed on KEGG's reference pathway by orthology. The organism may not use every step.

## Reaction sequence 1
1) UDP => dUDP. dUDP + Thioredoxin disulfide + H2O <=> Thioredoxin + UDP (R02018, EC 1.17.4.1). Catalysed by ribonucleoside-diphosphate reductase alpha chain: nrdA (RJP_0497); ribonucleoside-diphosphate reductase beta chain: nrdF (RJP_0498).
2) dUDP <=> dUTP. ATP + dUDP <=> ADP + dUTP (R02331, EC 2.7.4.6). Catalysed by nucleoside-diphosphate kinase: ndk (RJP_0055).
3) dUTP => dUMP. dUTP + H2O <=> dUMP + Diphosphate (R02100, EC 3.6.1.23). Catalysed by dUTP diphosphatase: dut (RJP_0430).
4) dUMP => dTMP. 5,10-Methylenetetrahydrofolate + dUMP + NADPH + H+ <=> Tetrahydrofolate + dTMP + NADP+ (R06613, EC 2.1.1.148). Catalysed by thymidylate synthase (FAD): thyX (RJP_0321).
5) dTMP => dTDP. ATP + dTMP <=> ADP + dTDP (R02094, EC 2.7.4.9). Catalysed by dTMP kinase: tdk (RJP_0789).
6) dTDP <=> dTTP. ATP + dTDP <=> ADP + dTTP (R02093, EC 2.7.4.6). Catalysed by nucleoside-diphosphate kinase: ndk.

## Reaction sequence 2
1) UMP <=> UDP. ATP + UMP <=> ADP + UDP (R00158, EC 2.7.4.22). Catalysed by uridylate kinase: pyrH (RJP_0160).
2) UDP <=> UTP. ATP + UDP <=> ADP + UTP (R00156, EC 2.7.4.6). Catalysed by nucleoside-diphosphate kinase: ndk.
3) UTP => CTP. ATP + UTP + Ammonia <=> ADP + Orthophosphate + CTP (R00571, EC 6.3.4.2). Catalysed by CTP synthase: pyrG (RJP_0407). Alternatively: ATP + UTP + L-Glutamine + H2O <=> ADP + Orthophosphate + CTP + L-Glutamate (R00573, EC 6.3.4.2). Catalysed by CTP synthase: pyrG.
4) CTP <=> CDP. ATP + CDP <=> ADP + CTP (R00570, EC 2.7.4.6). Catalysed by nucleoside-diphosphate kinase: ndk.

## Reaction sequence 3
1) ADP => dADP. dADP + Thioredoxin disulfide + H2O <=> Thioredoxin + ADP (R02017, EC 1.17.4.1). Catalysed by ribonucleoside-diphosphate reductase alpha chain: nrdA; ribonucleoside-diphosphate reductase beta chain: nrdF.
2) dADP => dATP. ATP + dADP <=> ADP + dATP (R01137, EC 2.7.4.6). Catalysed by nucleoside-diphosphate kinase: ndk.
3) New starting compound: GDP => dGDP. dGDP + Thioredoxin disulfide + H2O <=> GDP + Thioredoxin (R02019, EC 1.17.4.1). Catalysed by ribonucleoside-diphosphate reductase alpha chain: nrdA; ribonucleoside-diphosphate reductase beta chain: nrdF.
4) dGDP => dGTP. ATP + dGDP <=> ADP + dGTP (R01857, EC 2.7.4.6). Catalysed by nucleoside-diphosphate kinase: ndk.
5) New starting compound: CDP => dCDP. dCDP + Thioredoxin disulfide + H2O <=> Thioredoxin + CDP (R02024, EC 1.17.4.1). Catalysed by ribonucleoside-diphosphate reductase alpha chain: nrdA; ribonucleoside-diphosphate reductase beta chain: nrdF.
6) dCDP <=> dCTP. ATP + dCDP <=> ADP + dCTP (R02326, EC 2.7.4.6). Catalysed by nucleoside-diphosphate kinase: ndk.
7) New starting compound: UDP => dUDP. Reaction R02018 (nrdA, nrdF), as in step 1 of reaction sequence 1.
8) dUDP <=> dUTP. Reaction R02331 (ndk), as in step 2 of reaction sequence 1.

## Further reactions
- dUMP => dUDP. ATP + dUMP <=> ADP + dUDP (R02098, EC 2.7.4.9). Catalysed by dTMP kinase: tdk.
- dTTP => dTMP. dTTP + H2O <=> dTMP + Diphosphate (R11323, EC 3.6.1.-). Catalysed by nucleoside triphosphate pyrophosphatase: maf (RJP_0926).
- UTP => UMP. UTP + H2O <=> UMP + Diphosphate (R00662, EC 3.6.1.-). Catalysed by nucleoside triphosphate pyrophosphatase: maf.
- CTP => CMP. CTP + H2O <=> CMP + Diphosphate (R00515, EC 3.6.1.-). Catalysed by nucleoside triphosphate pyrophosphatase: maf.
- CMP <=> CDP. ATP + CMP <=> ADP + CDP (R00512, EC 2.7.4.25). Catalysed by CMP/dCMP kinase: cmk (RJP_0542).
- dCMP <=> dCDP. ATP + dCMP <=> ADP + dCDP (R01665, EC 2.7.4.25). Catalysed by CMP/dCMP kinase: cmk.
- 2'-Deoxy-5-hydroxymethylcytidine-5'-diphosphate => 2'-Deoxy-5-hydroxymethylcytidine-5'-triphosphate. 2'-Deoxy-5-hydroxymethylcytidine-5'-diphosphate + ATP <=> 2'-Deoxy-5-hydroxymethylcytidine-5'-triphosphate + ADP (R00139, EC 2.7.4.6). Catalysed by nucleoside-diphosphate kinase: ndk.
- dCTP => dUTP. dCTP + H2O <=> dUTP + Ammonia (R02325, EC 3.5.4.13). Catalysed by dCTP deaminase: dcd (RJP_0073).

This pathway is Pyrimidine metabolism - Rickettsia japonica.
KEGG pathway rja00240
Class: Metabolism > Nucleotide metabolism

## Modules complete in this genome
- Pyrimidine ribonucleotide biosynthesis, UMP => UDP/UTP,CDP/CTP (M00052)
- Deoxyribonucleotide biosynthesis, ADP/GDP/CDP/UDP => dATP/dGTP/dCTP/dUTP (M00053)
- Pyrimidine deoxyribonucleotide biosynthesis, UDP => dTTP (M00938)
